# DNA replication - Enterococcus gilvus
KEGG pathway egv03030
Organism: Enterococcus gilvus (Prokaryotes > Bacteria > Bacilli > Enterococcus)
The steps and any description are KEGG's general ones. This genome's genes are matched to them by orthology.
Class: Genetic Information Processing > Replication and repair

## Genes
- EGCR1_03070: exonuclease [K02342; EC 2.7.7.7]
- EGCR1_06530: DNA polymerase III subunit alpha [K02337; EC 2.7.7.7]
- EGCR1_07530: PolC-type DNA polymerase III [K03763; EC 2.7.7.7]
- EGCR1_09610: DNA polymerase III subunit gamma/tau [K02343; EC 2.7.7.7]
- EGCR1_09585: DNA polymerase III subunit delta' [K02341; EC 2.7.7.7]
- EGCR1_05785: DNA polymerase III subunit delta [K02340; EC 2.7.7.7]
- EGCR1_12470: DNA polymerase III subunit beta [K02338; EC 2.7.7.7]
- EGCR1_12520: replicative DNA helicase [K02314; EC 5.6.2.3]
- EGCR1_03790: DNA primase [K02316; EC 2.7.7.101]
- ssb (EGCR1_12500): single-stranded DNA-binding protein [K03111]
- EGCR1_05360: ribonuclease HI [K03469; EC 3.1.26.4]
- EGCR1_04220: ribonuclease HII [K03470; EC 3.1.26.4]
- EGCR1_03465: ribonuclease HIII [K03471; EC 3.1.26.4]
- EGCR1_06085: DNA polymerase I [K02335; EC 2.7.7.7]
- EGCR1_06180: NAD-dependent DNA ligase LigA [K01972; EC 6.5.1.2]
